Pathway: Citrate cycle (TCA cycle) - Theileria annulata
KEGG pathway tan00020
Organism: Theileria annulata (Eukaryotes > Protists > Alveolates > Apicomplexans)
Genes are placed on KEGG's reference pathway by orthology. The organism may not use every step.
Class: Metabolism > Carbohydrate metabolism

The citrate cycle (TCA cycle, Krebs cycle) is an important aerobic pathway for the final steps of the oxidation of carbohydrates and fatty acids. The cycle starts with acetyl-CoA, the activated form of acetate, derived from glycolysis and pyruvate oxidation for carbohydrates and from beta oxidation of fatty acids. The two-carbon acetyl group in acetyl-CoA is transferred to the four-carbon compound of oxaloacetate to form the six-carbon compound of citrate. In a series of reactions two carbons in citrate are oxidized to CO2 and the reaction pathway supplies NADH for use in the oxidative phosphorylation and other metabolic processes. The pathway also supplies important precursor metabolites including 2-oxoglutarate. At the end of the cycle the remaining four-carbon part is transformed back to oxaloacetate. According to the genome sequence data, many organisms seem to lack genes for the full cycle, but contain genes for specific segments.

## Citrate cycle, first carbon oxidation, oxaloacetate => 2-oxoglutarate (module M00010, complete in this genome)
1. Oxaloacetate + Acetyl-CoA <=> Citrate. Citrate + CoA <=> Acetyl-CoA + H2O + Oxaloacetate (R00351, EC 2.3.3.1). Catalysed by citrate synthase: TA14450.
2. Citrate <=> Isocitrate. Citrate <=> cis-Aconitate + H2O (R01325, EC 4.2.1.3). Catalysed by aconitate hydratase: TA17020. Then: Isocitrate <=> cis-Aconitate + H2O (R01900, EC 4.2.1.3). Catalysed by aconitate hydratase: TA17020. Alternatively: Citrate <=> Isocitrate (R01324, EC 4.2.1.3). Catalysed by aconitate hydratase: TA17020.
3. Isocitrate => 2-Oxoglutarate. Isocitrate + NADP+ <=> Oxalosuccinate + NADPH + H+ (R01899, EC 1.1.1.42). Catalysed by isocitrate dehydrogenase: TA10850. Then: Oxalosuccinate <=> 2-Oxoglutarate + CO2 (R00268, EC 1.1.1.42). Catalysed by isocitrate dehydrogenase: TA10850. Alternatively: Isocitrate + NADP+ <=> 2-Oxoglutarate + CO2 + NADPH + H+ (R00267, EC 1.1.1.42). Catalysed by isocitrate dehydrogenase: TA10850.

## Citrate cycle (TCA cycle, Krebs cycle) (module M00009, partly present)
1. Acetyl-CoA + Oxaloacetate <=> Citrate. Reaction R00351 (TA14450), as in step 1 of module M00010.
2. Citrate <=> Isocitrate. Reaction R01325 (TA17020), as in step 2 of module M00010. Then: Reaction R01900 (TA17020), as in step 2 of module M00010. Alternatively: Reaction R01324 (TA17020), as in step 2 of module M00010.
3. Isocitrate => 2-Oxoglutarate. Reaction R01899 (TA10850), as in step 3 of module M00010. Then: Reaction R00268 (TA10850), as in step 3 of module M00010. Alternatively: Reaction R00267 (TA10850), as in step 3 of module M00010.
4. 2-Oxoglutarate + Enzyme N6-(lipoyl)lysine => [Dihydrolipoyllysine-residue succinyltransferase] S-succinyldihydrolipoyllysine. 2-Oxoglutarate + Thiamin diphosphate <=> 3-Carboxy-1-hydroxypropyl-ThPP + CO2 (R00621, EC 1.2.4.2). Catalysed by 2-oxoglutarate dehydrogenase E1 component: TA05275. Then: 3-Carboxy-1-hydroxypropyl-ThPP + Enzyme N6-(lipoyl)lysine <=> [Dihydrolipoyllysine-residue succinyltransferase] S-succinyldihydrolipoyllysine + Thiamin diphosphate (R03316, EC 1.2.4.2). Catalysed by 2-oxoglutarate dehydrogenase E1 component: TA05275. Alternatively: 2-Oxoglutarate + Enzyme N6-(lipoyl)lysine <=> [Dihydrolipoyllysine-residue succinyltransferase] S-succinyldihydrolipoyllysine + CO2 (R01700, EC 1.2.4.2). Catalysed by 2-oxoglutarate dehydrogenase E1 component: TA05275.
5. [Dihydrolipoyllysine-residue succinyltransferase] S-succinyldihydrolipoyllysine <=> Succinyl-CoA + Enzyme N6-(dihydrolipoyl)lysine. Succinyl-CoA + Enzyme N6-(dihydrolipoyl)lysine <=> CoA + [Dihydrolipoyllysine-residue succinyltransferase] S-succinyldihydrolipoyllysine (R02570, EC 2.3.1.61). Catalysed by 2-oxoglutarate dehydrogenase E2 component (dihydrolipoamide succinyltransferase): TA19690.
6. Enzyme N6-(dihydrolipoyl)lysine <=> Enzyme N6-(lipoyl)lysine. Enzyme N6-(dihydrolipoyl)lysine + NAD+ <=> Enzyme N6-(lipoyl)lysine + NADH + H+ (R07618, EC 1.8.1.4). Catalysed by dihydrolipoyl dehydrogenase: TA03445.
7. Succinyl-CoA <=> Succinate. GTP + Succinate + CoA <=> GDP + Orthophosphate + Succinyl-CoA (R00432, EC 6.2.1.4). Catalysed by succinyl-CoA synthetase alpha subunit: TA10625; succinyl-CoA synthetase beta subunit: TA02815. Alternatively: ITP + Succinate + CoA <=> IDP + Orthophosphate + Succinyl-CoA (R00727, EC 6.2.1.4). Catalysed by succinyl-CoA synthetase alpha subunit: TA10625; succinyl-CoA synthetase beta subunit: TA02815.
8. Succinate <=> Fumarate. Quinone + Succinate <=> Hydroquinone + Fumarate (R02164, EC 1.3.5.1). Catalysed by succinate dehydrogenase (ubiquinone) flavoprotein subunit: TA03455; succinate dehydrogenase (ubiquinone) iron-sulfur subunit: TA19430.
9. Fumarate <=> (S)-Malate. (S)-Malate <=> Fumarate + H2O (R01082, EC 4.2.1.2). Catalysed by fumarate hydratase, class I: TA03430.
10. (S)-Malate => Oxaloacetate. (S)-Malate + Quinone <=> Oxaloacetate + Hydroquinone (R00361, EC 1.1.5.4). Catalysed by malate dehydrogenase (quinone): TA18100.

## Further reactions
* Oxaloacetate => Phosphoenolpyruvate. ATP + Oxaloacetate <=> ADP + Phosphoenolpyruvate + CO2 (R00341, EC 4.1.1.49). Catalysed by phosphoenolpyruvate carboxykinase (ATP): TA20590.

## Modules complete in this genome
* Citrate cycle, first carbon oxidation, oxaloacetate => 2-oxoglutarate (M00010)
